A KEGG organism pathway
Organism: Neurospora crassa (Eukaryotes > Fungi > Ascomycetes > Sordariomycetes)
Genes are placed on KEGG's reference pathway by orthology. The organism may not use every step.

Genes
* NCU05120: DNA-dependent RNA polymerase II RPB140 [K03010; EC 2.7.7.6]
* NCU02103: DNA-directed RNA polymerase II largest subunit [K03006; EC 2.7.7.6]
* NCU06889: hypothetical protein [K03006; EC 2.7.7.6]
* NCU01515: DNA-directed RNA polymerase II polypeptide [K03011]
* NCU03782: DNA-directed RNA polymerase II subunit RPB11 [K03008]
* NCU09378: DNA-directed RNA polymerase II polypeptide [K03012]
* NCU02661: DNA-directed RNA polymerase II polypeptide [K03015]
* NCU08553: DNA directed RNA polymerase II 15 kDa subunit [K03017]
* NCU01772: DNA-directed RNA polymerase III polypeptide [K03021; EC 2.7.7.6]
* NCU03986: DNA-directed RNA polymerase III largest subunit [K03018; EC 2.7.7.6]
* NCU00419: DNA-directed RNA polymerase I and III polypeptide [K03020]
* NCU02533: DNA-directed RNA polymerase I and III polypeptide [K03027]
* NCU03560: DNA-directed RNA polymerase III subunit rpc-3 [K03023]
* NCU01245: hypothetical protein [K03026]
* NCU00727: hypothetical protein [K03025]
* NCU07656: hypothetical protein [K03024]
* NCU11197: DNA-directed RNA polymerase III polypeptide [K03022]
* NCU01785: hypothetical protein [K25304]
* NCU00570: DNA-directed RNA polymerase III polypeptide [K03019]
* un-18 (NCU08616): unknown-18 [K03002; EC 2.7.7.6]
* NCU01638: DNA-directed RNA polymerase I subunit RPA1 [K02999; EC 2.7.7.6]
* NCU05251: DNA-directed RNA polymerase I polypeptide [K03000]
* NCU07166: hypothetical protein [K03004]
* NCU06485: hypothetical protein [K03005]
* NCU05305: DNA-directed RNA polymerase II polypeptide [K03013]
* NCU11012: DNA-directed RNA polymerase I [K03014]
* NCU08030: UDP-glucose 4-epimerase Gal10 [K03016]
* NCU04508: hypothetical protein [K03009]
* NCU02605: DNA-directed RNA polymerase I/II/III subunit 10 [K03007]

Name of this pathway: RNA polymerase - Neurospora crassa
KEGG pathway ncr03020
Class: Genetic Information Processing > Transcription
